Phytoene biosynthesis in Streptomyces mangrovisoli

Class: Carotenoid biosynthesis. Proteins placed by automatic annotation (unreviewed entries).

Other members. Genes: WN71_029945 (A0A1J4NPX7), WN71_021980 (A0A1J4NW68)
